Peptidoglycan biosynthesis in Thermobispora bispora DSM 43833

Class: Cell wall biogenesis. Proteins placed by automatic annotation (unreviewed entries).

Member: D-alanine--D-alanine ligase (EC 6.3.2.4). Genes: ddl (Tbis_2792, D6Y675), ddl (Tbis_3582, D6YAL7)
  2 D-alanine + ATP = D-alanyl-D-alanine + ADP + phosphate + H(+) [RHEA:11224]
Member: UDP-N-acetylmuramate dehydrogenase (EC 1.3.1.98). Genes: murB (Tbis_0359, D6Y3R0)
  UDP-N-acetyl-alpha-D-muramate + NADP(+) = UDP-N-acetyl-3-O-(1-carboxyvinyl)-alpha-D-glucosamine + NADPH + H(+) [RHEA:12248]
Member: glutamate racemase (EC 5.1.1.3). Genes: murI (Tbis_0940, D6Y769)
  L-glutamate = D-glutamate [RHEA:12813]
Member: UDP-N-acetylmuramoyl-L-alanine--D-glutamate ligase (EC 6.3.2.9). Genes: murD (Tbis_1405, D6Y9Y0)
  UDP-N-acetyl-alpha-D-muramoyl-L-alanine + D-glutamate + ATP = UDP-N-acetyl-alpha-D-muramoyl-L-alanyl-D-glutamate + ADP + phosphate + H(+) [RHEA:16429]
Member: UDP-N-acetylglucosamine 1-carboxyvinyltransferase (EC 2.5.1.7). Genes: murA (Tbis_0168, D6Y2T9), murA (Tbis_1428, D6YA03)
  phosphoenolpyruvate + UDP-N-acetyl-alpha-D-glucosamine = UDP-N-acetyl-3-O-(1-carboxyvinyl)-alpha-D-glucosamine + phosphate [RHEA:18681]
Member: UDP-N-acetylmuramate--L-alanine ligase (EC 6.3.2.8). Genes: murC (Tbis_1408, D6Y9Y3)
  UDP-N-acetyl-alpha-D-muramate + L-alanine + ATP = UDP-N-acetyl-alpha-D-muramoyl-L-alanine + ADP + phosphate + H(+) [RHEA:23372]
Member: UDP-N-acetylmuramoyl-L-alanyl-D-glutamate--2,6-diaminopimelate ligase (EC 6.3.2.13). Genes: murE (Tbis_1402, D6Y9X7)
  UDP-N-acetyl-alpha-D-muramoyl-L-alanyl-D-glutamate + meso-2,6-diaminopimelate + ATP = UDP-N-acetyl-alpha-D-muramoyl-L-alanyl-gamma-D-glutamyl-meso-2,6-diaminopimelate + ADP + phosphate + H(+) [RHEA:23676]
Member: peptidoglycan glycosyltransferase (EC 2.4.99.28). Genes: rodA (Tbis_1684, D6YB37)
  [GlcNAc-(1->4)-Mur2Ac(oyl-L-Ala-gamma-D-Glu-L-Lys-D-Ala-D-Ala)](n)-di-trans,octa-cis-undecaprenyl diphosphate + beta-D-GlcNAc-(1->4)-Mur2Ac(oyl-L-Ala-gamma-D-Glu-L-Lys-D-Ala-D-Ala)-di-trans,octa-cis-undecaprenyl diphosphate = [GlcNAc-(1->4)-Mur2Ac(oyl-L-Ala-gamma-D-Glu-L-Lys-D-Ala-D-Ala)](n+1)-di-trans,octa-cis-undecaprenyl diphosphate + di-trans,octa-cis-undecaprenyl diphosphate + H(+) [RHEA:23708]
Member: UDP-N-acetylmuramoyl-tripeptide--D-alanyl-D-alanine ligase (EC 6.3.2.10). Genes: murF (Tbis_1403, D6Y9X8)
  D-alanyl-D-alanine + UDP-N-acetyl-alpha-D-muramoyl-L-alanyl-gamma-D-glutamyl-meso-2,6-diaminopimelate + ATP = UDP-N-acetyl-alpha-D-muramoyl-L-alanyl-gamma-D-glutamyl-meso-2,6-diaminopimeloyl-D-alanyl-D-alanine + ADP + phosphate + H(+) [RHEA:28374]
Member: phospho-N-acetylmuramoyl-pentapeptide-transferase (EC 2.7.8.13). Genes: mraY (Tbis_1404, D6Y9X9)
  UDP-N-acetyl-alpha-D-muramoyl-L-alanyl-gamma-D-glutamyl-meso-2,6-diaminopimeloyl-D-alanyl-D-alanine + di-trans,octa-cis-undecaprenyl phosphate = di-trans,octa-cis-undecaprenyl diphospho-N-acetyl-alpha-D-muramoyl-L-alanyl-D-glutamyl-meso-2,6-diaminopimeloyl-D-alanyl-D-alanine + UMP [RHEA:28386]
Member: undecaprenyldiphospho-muramoylpentapeptide beta-N-acetylglucosaminyltransferase (EC 2.4.1.227). Genes: murG (Tbis_1407, D6Y9Y2)
  di-trans,octa-cis-undecaprenyl diphospho-N-acetyl-alpha-D-muramoyl-L-alanyl-D-glutamyl-meso-2,6-diaminopimeloyl-D-alanyl-D-alanine + UDP-N-acetyl-alpha-D-glucosamine = di-trans,octa-cis-undecaprenyl diphospho-[N-acetyl-alpha-D-glucosaminyl-(1->4)]-N-acetyl-alpha-D-muramoyl-L-alanyl-D-glutamyl-meso-2,6-diaminopimeloyl-D-alanyl-D-alanine + UDP + H(+) [RHEA:31227]
Member: lipid II isoglutaminyl synthase (glutamine-hydrolyzing) (EC 6.3.5.13); glutaminase (EC 3.5.1.2). Genes: gatD (Tbis_0469, D6Y4E3)
  beta-D-GlcNAc-(1->4)-Mur2Ac(oyl-L-Ala-gamma-D-Glu-L-Lys-D-Ala-D-Ala)-di-trans,octa-cis-undecaprenyl diphosphate + L-glutamine + ATP + H2O = beta-D-GlcNAc-(1->4)-Mur2Ac(oyl-L-Ala-D-isoglutaminyl-L-Lys-D-Ala-D-Ala)-di-trans,octa-cis-undecaprenyl diphosphate + L-glutamate + ADP + phosphate + H(+) [RHEA:57928]
  L-glutamine + H2O = L-glutamate + NH4(+) [RHEA:15889]
Member: lipid II isoglutaminyl synthase (glutamine-hydrolyzing) (EC 6.3.5.13). Genes: murT (Tbis_0468, D6Y4E2)
  beta-D-GlcNAc-(1->4)-Mur2Ac(oyl-L-Ala-gamma-D-Glu-L-Lys-D-Ala-D-Ala)-di-trans,octa-cis-undecaprenyl diphosphate + L-glutamine + ATP + H2O = beta-D-GlcNAc-(1->4)-Mur2Ac(oyl-L-Ala-D-isoglutaminyl-L-Lys-D-Ala-D-Ala)-di-trans,octa-cis-undecaprenyl diphosphate + L-glutamate + ADP + phosphate + H(+) [RHEA:57928]
  beta-D-GlcNAc-(1->4)-Mur2Ac(oyl-L-Ala-gamma-D-O-P-Glu-L-Lys-D-Ala-D-Ala)-di-trans,octa-cis-undecaprenyl diphosphate + NH4(+) = beta-D-GlcNAc-(1->4)-Mur2Ac(oyl-L-Ala-D-isoglutaminyl-L-Lys-D-Ala-D-Ala)-di-trans,octa-cis-undecaprenyl diphosphate + phosphate + H(+) [RHEA:57932]
  beta-D-GlcNAc-(1->4)-Mur2Ac(oyl-L-Ala-gamma-D-Glu-L-Lys-D-Ala-D-Ala)-di-trans,octa-cis-undecaprenyl diphosphate + ATP = beta-D-GlcNAc-(1->4)-Mur2Ac(oyl-L-Ala-gamma-D-O-P-Glu-L-Lys-D-Ala-D-Ala)-di-trans,octa-cis-undecaprenyl diphosphate + ADP [RHEA:59488]
Other members. Genes: Tbis_1292 (D6Y991), Tbis_1348 (D6Y9E6), murJ (Tbis_3574, D6YAK9), Tbis_1758 (D6YBB1)
